Organism: Brachypodium distachyon
Source: MapMan bin assignment (PLAZA 5.0)

Endoribonuclease (6):
LOC100844531, LOC100840697, LOC100842774, LOC100845318, LOC100835597, LOC100824546

Regulatory factor (7):
LOC100836455, LOC100838769, LOC100842904, LOC100829393, LOC100821198, LOC100843085, LOC100838970

Regulatory factor (3):
LOC100828363, LOC100830774, LOC100831358

Regulatory factor (8):
- LOC100827124 (polyadenylate-binding protein RBP45)
- LOC100835794 (polyadenylate-binding protein RBP47)
- LOC100840332 (polyadenylate-binding protein RBP45)
- LOC100845432 (polyadenylate-binding protein RBP47B')
- LOC100831361 (polyadenylate-binding protein RBP47C')
- LOC100835057 (polyadenylate-binding protein RBP45)
- LOC100825555 (polyadenylate-binding protein RBP47)
- LOC100827197 (polyadenylate-binding protein RBP45)

Ribonuclease (2):
LOC100843582, LOC100832402

MapMan bin: RNA processing > mRNA sequestration
Identifier: 16.8
Parent bin: RNA processing
Child terms with annotated genes: RNA processing > mRNA sequestration > mRNA endoribonuclease (G3BP) (6); RNA processing > mRNA sequestration > mRNA-binding regulatory factor (TZF) (7); RNA processing > mRNA sequestration > mRNA-binding regulatory factor (UBP1) (3); RNA processing > mRNA sequestration > mRNA-binding regulatory factor (RBP45/47) (8); RNA processing > mRNA sequestration > ribonuclease (TSN) (2)
